Organism: Siccibacter colletis YSD YN2, genome GCF_025914095.1 (Gammaproteobacteria); 5 of 5 orthologous groups of one pathway present.

- GcvP1, Glycine cleavage system protein P (pyridoxal-binding), N-terminal domain (COG0403; EC 1.4.4.2): KFZ77_RS16175 (WP_264384781.1, 957 aa)
- GcvP2, Glycine cleavage system protein P (pyridoxal-binding), C-terminal domain (COG1003; EC 1.4.4.2): KFZ77_RS16175 (WP_264384781.1, 957 aa)
- GcvT, Glycine cleavage system protein T (aminomethyltransferase) (COG0404; EC 2.1.2.10): KFZ77_RS16185 (WP_264384782.1, 365 aa)
- GcvH, Glycine cleavage system protein H (lipoate-binding) (COG0509): KFZ77_RS16180 (WP_031519705.1, 128 aa)
- Lpd, Dihydrolipoyl dehydrogenase (COG1249; EC 1.8.1.4): KFZ77_RS00950 (WP_264385214.1, 450 aa), KFZ77_RS03630 (WP_031518524.1, 474 aa), KFZ77_RS18165 (WP_031523374.1, 466 aa)

Pathway or system: Glycine cleavage.
